# Protein biosynthesis > aminoacyl-tRNA synthetase activities > glutamyl-tRNA-dependent amidotransferase complex > component GatB

Organism: Calamus simplicifolius
Source: MapMan bin assignment (PLAZA 5.0)

Genes assigned to this bin (1):
- CALSI_Maker00047909

Identifier: 17.2.8.2
Parent bin: Protein biosynthesis > aminoacyl-tRNA synthetase activities > glutamyl-tRNA-dependent amidotransferase complex
